# Valine, leucine and isoleucine degradation - Aeromonas oralensis
KEGG pathway aoj00280
Organism: Aeromonas oralensis (Prokaryotes > Bacteria > other Gammaproteobacteria > Aeromonas)
Genes are placed on KEGG's reference pathway by orthology. The organism may not use every step.
Only part of this genome's gene assignments is listed here.
Class: Metabolism > Amino acid metabolism

Leucine degradation, leucine => acetoacetate + acetyl-CoA (module M00036, complete in this genome):
Step 1: L-Leucine <=> 4-Methyl-2-oxopentanoate. Reaction R01090.
Step 2: 4-Methyl-2-oxopentanoate + Enzyme N6-(lipoyl)lysine => [Dihydrolipoyllysine-residue (2-methylpropanoyl)transferase] S-(3-methylbutanoyl)dihydrolipoyllysine. 4-Methyl-2-oxopentanoate + Thiamin diphosphate <=> 3-Methyl-1-hydroxybutyl-ThPP + CO2 (R07601, EC 1.2.4.4). Catalysed by 2-oxoisovalerate dehydrogenase E1 component subunit alpha: pdhA (ACPDZI_14740). Then: 3-Methyl-1-hydroxybutyl-ThPP + Enzyme N6-(lipoyl)lysine <=> [Dihydrolipoyllysine-residue (2-methylpropanoyl)transferase] S-(3-methylbutanoyl)dihydrolipoyllysine + Thiamin diphosphate (R07602, EC 1.2.4.4). Catalysed by 2-oxoisovalerate dehydrogenase E1 component subunit alpha: pdhA.
Step 3: [Dihydrolipoyllysine-residue (2-methylpropanoyl)transferase] S-(3-methylbutanoyl)dihydrolipoyllysine => 3-Methylbutanoyl-CoA + Enzyme N6-(dihydrolipoyl)lysine. Reaction R04097.
Step 4: Enzyme N6-(dihydrolipoyl)lysine => Enzyme N6-(lipoyl)lysine. Enzyme N6-(dihydrolipoyl)lysine + NAD+ <=> Enzyme N6-(lipoyl)lysine + NADH + H+ (R07618, EC 1.8.1.4). Catalysed by dihydrolipoyl dehydrogenase: lpdA (ACPDZI_19900).
Step 5: From the product of step 3: 3-Methylbutanoyl-CoA => 3-Methylcrotonyl-CoA. Reaction R04095.
Step 6: 3-Methylcrotonyl-CoA => 3-Methylglutaconyl-CoA. ATP + 3-Methylcrotonyl-CoA + HCO3- <=> ADP + Orthophosphate + 3-Methylglutaconyl-CoA (R04138, EC 6.4.1.4). Catalysed by 3-methylcrotonyl-CoA carboxylase alpha subunit: ACPDZI_23415; 3-methylcrotonyl-CoA carboxylase beta subunit: ACPDZI_10080.
Step 7: 3-Methylglutaconyl-CoA <=> (S)-3-Hydroxy-3-methylglutaryl-CoA. Reaction R02085.
Step 8: (S)-3-Hydroxy-3-methylglutaryl-CoA => Acetoacetate. Reaction R01360.

Further reactions:
  3-Methyl-2-oxobutanoic acid + Thiamin diphosphate => 2-Methyl-1-hydroxypropyl-ThPP. 3-Methyl-2-oxobutanoic acid + Thiamin diphosphate <=> 2-Methyl-1-hydroxypropyl-ThPP + CO2 (R07599, EC 1.2.4.4). Catalysed by 2-oxoisovalerate dehydrogenase E1 component subunit alpha: pdhA.
  2-Methyl-1-hydroxypropyl-ThPP + Enzyme N6-(lipoyl)lysine <=> [Dihydrolipoyllysine-residue (2-methylpropanoyl)transferase] S-(2-methylpropanoyl)dihydrolipoyllysine + Thiamin diphosphate (R07600, EC 1.2.4.4). Catalysed by 2-oxoisovalerate dehydrogenase E1 component subunit alpha: pdhA.
  (S)-3-Methyl-2-oxopentanoic acid + Thiamin diphosphate => 2-Methyl-1-hydroxybutyl-ThPP. (S)-3-Methyl-2-oxopentanoic acid + Thiamin diphosphate <=> 2-Methyl-1-hydroxybutyl-ThPP + CO2 (R07603, EC 1.2.4.4). Catalysed by 2-oxoisovalerate dehydrogenase E1 component subunit alpha: pdhA.
  Enzyme N6-(lipoyl)lysine + 2-Methyl-1-hydroxybutyl-ThPP => [Dihydrolipoyllysine-residue (2-methylpropanoyl)transferase] S-(2-methylbutanoyl)dihydrolipoyllysine + Thiamin diphosphate. 2-Methyl-1-hydroxybutyl-ThPP + Enzyme N6-(lipoyl)lysine <=> [Dihydrolipoyllysine-residue (2-methylpropanoyl)transferase] S-(2-methylbutanoyl)dihydrolipoyllysine + Thiamin diphosphate (R07604, EC 1.2.4.4). Catalysed by 2-oxoisovalerate dehydrogenase E1 component subunit alpha: pdhA.
  2-Methylbut-2-enoyl-CoA => (2S,3S)-3-Hydroxy-2-methylbutanoyl-CoA. (2S,3S)-3-Hydroxy-2-methylbutanoyl-CoA <=> 2-Methylbut-2-enoyl-CoA + H2O (R04204, EC 4.2.1.17). Catalysed by 3-hydroxyacyl-CoA dehydrogenase / enoyl-CoA hydratase / 3-hydroxybutyryl-CoA epimerase: fadJ (ACPDZI_10490); 3-hydroxyacyl-CoA dehydrogenase / enoyl-CoA hydratase / 3-hydroxybutyryl-CoA epimerase / enoyl-CoA isomerase: fadB (ACPDZI_23175).
  (2S,3S)-3-Hydroxy-2-methylbutanoyl-CoA <=> 2-Methylacetoacetyl-CoA. (2S,3S)-3-Hydroxy-2-methylbutanoyl-CoA + NAD+ <=> 2-Methylacetoacetyl-CoA + NADH + H+ (R04203, EC 1.1.1.35). Catalysed by 3-hydroxyacyl-CoA dehydrogenase / enoyl-CoA hydratase / 3-hydroxybutyryl-CoA epimerase: fadJ; 3-hydroxyacyl-CoA dehydrogenase / enoyl-CoA hydratase / 3-hydroxybutyryl-CoA epimerase / enoyl-CoA isomerase: fadB.
  2-Methylacetoacetyl-CoA => Propanoyl-CoA + Acetyl-CoA. Propanoyl-CoA + Acetyl-CoA <=> CoA + 2-Methylacetoacetyl-CoA (R00927, EC 2.3.1.16). Catalysed by acetyl-CoA acyltransferase: fadI (ACPDZI_10485), fadA (ACPDZI_23170).
  Acetyl-CoA <=> Acetoacetyl-CoA. 2 Acetyl-CoA <=> CoA + Acetoacetyl-CoA (R00238, EC 2.3.1.16). Catalysed by acetyl-CoA acyltransferase: fadI, fadA.
  2-Methylprop-2-enoyl-CoA => (S)-3-Hydroxyisobutyryl-CoA. 2-Methylprop-2-enoyl-CoA + H2O <=> (S)-3-Hydroxyisobutyryl-CoA (R04224, EC 4.2.1.17). Catalysed by 3-hydroxyacyl-CoA dehydrogenase / enoyl-CoA hydratase / 3-hydroxybutyryl-CoA epimerase: fadJ; 3-hydroxyacyl-CoA dehydrogenase / enoyl-CoA hydratase / 3-hydroxybutyryl-CoA epimerase / enoyl-CoA isomerase: fadB.
  (S)-3-Hydroxyisobutyrate <=> (S)-Methylmalonate semialdehyde. (S)-3-Hydroxyisobutyrate + NAD+ <=> (S)-Methylmalonate semialdehyde + NADH + H+ (R05066, EC 1.1.1.31). Catalysed by 3-hydroxyisobutyrate dehydrogenase: mmsB (ACPDZI_10110).
  3-Methylcrotonyl-CoA <=> 3-Hydroxyisovaleryl-CoA. 3-Hydroxyisovaleryl-CoA <=> 3-Methylcrotonyl-CoA + H2O (R04137, EC 4.2.1.17). Catalysed by 3-hydroxyacyl-CoA dehydrogenase / enoyl-CoA hydratase / 3-hydroxybutyryl-CoA epimerase: fadJ; 3-hydroxyacyl-CoA dehydrogenase / enoyl-CoA hydratase / 3-hydroxybutyryl-CoA epimerase / enoyl-CoA isomerase: fadB.
  Acetoacetate => Acetoacetyl-CoA. ATP + Acetoacetate + CoA <=> AMP + Diphosphate + Acetoacetyl-CoA (R01357, EC 6.2.1.16). Catalysed by acetoacetyl-CoA synthetase: ACPDZI_23180.
  2-Methyl-3-oxopropanoate => Propanoyl-CoA. 2-Methyl-3-oxopropanoate + CoA + NAD+ <=> Propanoyl-CoA + CO2 + NADH + H+ (R00922, EC 1.2.1.27). Catalysed by malonate-semialdehyde dehydrogenase (acetylating) / methylmalonate-semialdehyde dehydrogenase: ACPDZI_10090.
  L-3-Aminoisobutanoate <=> (S)-Methylmalonate semialdehyde. L-3-Aminoisobutanoate + 2-Oxoglutarate <=> (S)-Methylmalonate semialdehyde + L-Glutamate (R04188, EC 2.6.1.22). Catalysed by 4-aminobutyrate aminotransferase / (S)-3-amino-2-methylpropionate transaminase / 5-aminovalerate transaminase: gabT (ACPDZI_15345).

Modules complete in this genome:
  Leucine degradation, leucine => acetoacetate + acetyl-CoA (M00036)
